Butanoate metabolism in Plasmodium vivax (strain Salvador I)
Subsystem of Path2Models BMID000000140658, a genome-scale metabolic model of Plasmodium vivax (strain Salvador I). It holds 4 reactions and 8 genes.
The model assigns no subsystems; reactions are grouped by the KEGG pathway of their KEGG reaction, so a group may be only a fragment of its pathway. Arrows are two-way because the pipeline did not curate directions.

1. Succinate:ubiquinone oxidoreductase, EC 1.3.5.1
   succinate(2-) + Ubiquinone <=> Ubiquinol + fumarate(2-)  (intracellular)
   Genes: PVX_111005 or PVX_123345

2. Acetyl-CoA:acetyl-CoA C-acetyltransferase, EC 2.3.1.16, 2.3.1.9
   CoA + acetoacetyl-CoA(4-) <=> 2 acetyl-CoA(4-)  (intracellular)
   Genes: PVX_117935

3. Acetyl-CoA:formate C-acetyltransferase, EC 1.97.1.4, 2.3.1.54
   CoA + pyruvate <=> acetyl-CoA(4-) + formate  (intracellular)
   Genes: PVX_001900 or PVX_089610 or PVX_091840 or PVX_100555 or PVX_118170

4. pyruvate:ferredoxin 2-oxidoreductase (CoA-acetylating), EC 1.2.7.-, 1.2.7.1
   H(+) + CO(2) + reduced ferredoxin + acetyl-CoA(4-) <=> CoA + oxidized ferredoxin + pyruvate  (intracellular)
   Genes: PVX_001900 or PVX_089610 or PVX_091840 or PVX_100555 or PVX_118170